# Amino acid metabolism > biosynthesis > glutamate family > glutamate-derived amino acids > arginine > carbamoyl phosphate synthetase heterodimer

Organism: Zea mays
Source: MapMan bin assignment (PLAZA 5.0)

Amino acid metabolism > biosynthesis > glutamate family > glutamate-derived amino acids > arginine > carbamoyl phosphate synthetase heterodimer > large subunit (3):
LOC103636016, Zm00001eb440860, LOC103651512

Amino acid metabolism > biosynthesis > glutamate family > glutamate-derived amino acids > arginine > carbamoyl phosphate synthetase heterodimer > small subunit (2):
LOC100193467, LOC100273931

Identifier: 4.1.1.1.2.1
Parent bin: Amino acid metabolism > biosynthesis > glutamate family > glutamate-derived amino acids > arginine
Child terms with annotated genes: Amino acid metabolism > biosynthesis > glutamate family > glutamate-derived amino acids > arginine > carbamoyl phosphate synthetase heterodimer > large subunit (3); Amino acid metabolism > biosynthesis > glutamate family > glutamate-derived amino acids > arginine > carbamoyl phosphate synthetase heterodimer > small subunit (2)
